1-deoxy-D-xylulose 5-phosphate biosynthesis in Starkeya nomas

Class: Metabolic intermediate biosynthesis. Proteins placed by automatic annotation (unreviewed entries).

Sub-pathway: 1-deoxy-D-xylulose 5-phosphate from D-glyceraldehyde 3-phosphate and pyruvate
Step 1 of 1: 1-deoxy-D-xylulose-5-phosphate synthase (EC 2.2.1.7). Genes: dxs_2 (STARVERO_04179, A0A5S9Q8B0)
  D-glyceraldehyde 3-phosphate + pyruvate + H(+) = 1-deoxy-D-xylulose 5-phosphate + CO2 [RHEA:12605]
